Pathway: Nucleocytoplasmic transport - Trichoderma asperellum
KEGG pathway tasp03013
Organism: Trichoderma asperellum (Eukaryotes > Fungi > Ascomycetes > Sordariomycetes)
Projected from a reference pathway through KEGG orthologs, so not all of it need apply to this organism.
Class: Genetic Information Processing > Translation

Genes
  TEF1 (36610000): elongation factor 1-alpha [K03231]
  NMD3 (36615825): 60S ribosomal export protein NMD3 [K07562]
  TrAFT101_007536 (36616799): GTP-binding nuclear protein Ran [K07936]
  TrAFT101_006520 (36606992): nucleoprotein TPR [K09291]
  HUS5 (36616899): ubiquitin-conjugating enzyme E2 I [K10577]
  SUB2 (36614636): ATP-dependent RNA helicase UAP56/SUB2 [K12812; EC 5.6.2.7]
  RBM8A (36610857): RNA-binding protein 8A [K12876]
  MNH1 (36616846): protein mago nashi [K12877]
  TrAFT101_011147 (36617127): THO complex subunit 1 [K12878]
  TrAFT101_009720 (36613848): THO complex subunit 2 [K12879]
  TrAFT101_003409 (36618816): THO complex subunit 3 [K12880]
  TrAFT101_007324 (36612197): THO complex subunit 4 [K12881]
  TrAFT101_003672 (36613162): THO complex subunit 4 [K12881]
  CBP20 (36615388): nuclear cap-binding protein subunit 2 [K12883]
  FAL1 (36619296): ATP-dependent RNA helicase [K13025; EC 5.6.2.7]
  TrAFT101_007538 (36612460): serine/arginine repetitive matrix protein 1 [K13171]
  TrAFT101_003384 (36618817): THO complex subunit 5 [K13174]
  SEC13 (36610092): protein transport protein SEC13 [K14004]
  TrAFT101_001571 (36616087): nuclear RNA export factor [K14284]
  TrAFT101_008575 (36608178): NTF2-related export protein 1/2 [K14285]
  LOS1 (36609944): exportin-T [K14288]
  TrAFT101_003280 (36614527): exportin-5 [K14289]
  TrAFT101_004209 (36607115): exportin-1 [K14290]
  TrAFT101_009934 (36618094): importin subunit beta-1 [K14293]
  TrAFT101_007185 (36617191): partner of Y14 and mago [K14294]
  TrAFT101_002833 (36607693): nuclear pore complex protein Nup98-Nup96 [K14297]
  GLE2 (36618975): mRNA export factor [K14298]
  TrAFT101_001059 (36607388): nucleoporin SEH1 [K14299]
  TrAFT101_006917 (36611708): nuclear pore complex protein Nup133 [K14300]
  TrAFT101_003452 (36609988): nuclear pore complex protein Nup107 [K14301]
  TrAFT101_003681 (36607158): nuclear pore complex protein Nup62 [K14306]
  TrAFT101_002028 (36617977): nucleoporin p58/p45 [K14307]
  TrAFT101_009863 (36608431): nuclear pore complex protein Nup54 [K14308]
  NIC96 (36608710): nuclear pore complex protein Nup93 [K14309]
  TrAFT101_009976 (36613498): nuclear pore complex protein Nup205 [K14310]
  TrAFT101_009998 (36616383): nuclear pore complex protein Nup188 [K14311]
  TrAFT101_009736 (36608287): nuclear pore complex protein Nup155 [K14312]
  TrAFT101_007364 (36619414): nucleoporin NDC1 [K14315]
  TrAFT101_001548 (36608031): Ran GTPase-activating protein 1 [K14319]
  TrAFT101_011491 (36609077): histone deacetylase complex subunit SAP18 [K14324]
  TrAFT101_009923 (36615006): RNA-binding protein with serine-rich domain 1 [K14325]
  TrAFT101_012036 (90967371): regulator of nonsense transcripts 1 [K14326; EC 5.6.2.5, 5.6.2.3]
  TrAFT101_001354 (36611854): regulator of nonsense transcripts 2 [K14327]
  TrAFT101_005001 (36615103): regulator of nonsense transcripts 3 [K14328]
  TrAFT101_008949 (36608177): importin subunit alpha-6/7 [K15042]
  TrAFT101_001034 (36607441): transportin-3 [K15436]
  TrAFT101_008916 (36608209): exportin-2 (importin alpha re-exporter) [K18423]
  DBP5 (36616528): ATP-dependent RNA helicase DDX19/DBP5 [K18655; EC 5.6.2.7]
  TrAFT101_008593 (36614936): nucleoporin GLE1 [K18723]
  TrAFT101_008860 (36618007): nucleoporin POM34 [K18724]
  TrAFT101_003251 (36613350): nucleoporin POM152 [K18725]
  TrAFT101_009159 (36609624): transportin-1 [K18752]
  TrAFT101_006592 (36619359): importin-4 [K20221]
  TrAFT101_005193 (36610393): importin-5 [K20222]
  TrAFT101_000554 (36614229): importin-7 [K20223]
  TrAFT101_008042 (36616712): importin-9 [K20224]
  POM33 (36613861): transmembrane protein 33 [K20724]
  TrAFT101_002777 (36607634): protein ELYS [K25129]
  TrAFT101_005602 (36609227): importin-11 [K25201]
